Type III secretion system in Ruminococcus gnavus ATCC 29149

Genome GCF_009831375.1 (Clostridia); 2 of 37 orthologous groups present.

- MltE, Lytic murein transglycosylase or regulatory protein (may contain LysM/invasin domain), includes type III secretion system proteins IagB/IpgF/YsaH (COG0741): RGna_RS07225 (WP_233447397.1, 263 aa)
- YopM, Type III secretion system effector YopM, contains leucine-rich repeats (COG4886): RGna_RS10320 (WP_004844095.1, 679 aa), RGna_RS10370 (WP_039959987.1, 303 aa)
Not found in this genome: FlgN (COG3418), LcrH (COG6021), LcrQ (COG6030), SctA (COG6009), SctB (COG6010), SctD (COG6011), SctE (COG5613), SctF (COG6012), SctG (COG3126), SctI (COG6013), SctJ (COG4669), SctK (COG6014), SctL (COG1317), SctN (COG1157), SctO (COG6015), SctP (COG6016), SctQ (COG1886), SctR (COG4790), SctS (COG4794), SctT (COG4791), SctU (COG4792), SctV (COG4789), SctW (COG6017), SycN (COG6023), TyeA (COG6024), YlqH (COG2257), YopE (COG6025), YopH (COG5599), YopP (COG6026), YopR (COG6028), YopT (COG6029), YscB (COG6020), YscE (COG6019), YscG (COG6018), YscX (COG6022)
